Pseudomonas fluorescens SBW25: enzymatic reactions outside pathways, EC 4.3

Source: PFLU216595Cyc

Reactions:
- L-threonine => 2-oxobutanoate + ammonium (EC 4.3.1.19; THREDEHYD-RXN)
   enzyme: threonine ammonia-lyase, biosynthetic, encoded by ilvA (PFLU_RS13355)
   enzyme: PLP-dependent threonine dehydratase, encoded by ilvA (PFLU_RS28665)
   enzyme: serine/threonine dehydratase, encoded by PFLU_RS13595
- canavaninosuccinate <=> L-canavanine + fumarate (EC 4.3.2.1; RXN-22)
   enzyme: argininosuccinate lyase, encoded by argH (PFLU_RS29220)
- L-serine => pyruvate + ammonium (EC 4.3.1.17; 4.3.1.17-RXN)
   enzyme: L-serine ammonia-lyase, encoded by PFLU_RS27960, PFLU_RS24005, PFLU_RS05135
   enzyme: serine/threonine dehydratase, encoded by PFLU_RS13595
